External stimuli response > light > red/far red light > phytochrome signalling mediator (SRR1)
Spirodela polyrhiza, MapMan bin assignment (MapMan store resource 545)

Identifier: 26.1.1.10
Parent bin: External stimuli response > light > red/far red light

Genes assigned to this bin (1):
- spipo5g0072200
